One subsystem of Gut microbiome atlas model msp_0310, a genome-scale metabolic model of Barnesiella sp. An22 (metagenomic species pangenome msp_0310): 13 reactions.
The model file names no subsystems; reactions are grouped by the subsystem or pathway that their identifiers have in BiGG, VMH, KEGG or MetaCyc, so a group may be only a fragment of its pathway.

1. L-Glutamate:NADP+ oxidoreductase (deaminating), EC 1.4.1.3, 1.4.1.4
   NADPH + NH3 + 2-Oxoglutarate + H+ -> H2O + NADP + L-Glutamate  (cytosol)

2. L-Glutamate:ammonia ligase (ADP-forming), EC 6.3.1.2
   ATP + NH3 + L-Glutamate -> ADP + Phosphate + L-Glutamine + H+  (cytosol)

3. L-Glutamate:NADP+ oxidoreductase (transaminating), EC 1.4.1.13
   NADPH + 2-Oxoglutarate + L-Glutamine + H+ -> NADP + 2 L-Glutamate  (cytosol)

4. L-Glutamate 1-carboxy-lyase, EC 4.1.1.15, 4.1.1.19
   L-Glutamate + H+ -> CO2 + GABA  (cytosol)

5. L-Aspartate:2-oxoglutarate aminotransferase, EC 2.6.1.1
   2-Oxoglutarate + L-Aspartate <-> L-Glutamate + Oxaloacetate  (cytosol)

6. L-Glutamine amidohydrolase, EC 3.5.1.2, 3.5.1.38, 6.3.5.5
   H2O + L-Glutamine -> NH3 + L-Glutamate  (cytosol)

7. L-aspartate:L-glutamine amido-ligase (AMP-forming), EC 6.3.5.4
   H2O + ATP + L-Aspartate + L-Glutamine -> PPi + AMP + L-Glutamate + L-Asparagine  (cytosol)

8. L-Asparagine amidohydrolase, EC 3.5.1.1, 3.5.1.38
   H2O + L-Asparagine -> NH3 + L-Aspartate  (cytosol)

9. L-Aspartic acid:oxygen oxidoreductase (deaminating), EC 1.4.3.2, 1.4.3.16
   H2O + O2 + L-Aspartate -> NH3 + H2O2 + Oxaloacetate  (cytosol)

10. L-Aspartate:ammonia ligase (AMP-forming), EC 6.3.1.1
   ATP + NH3 + L-Aspartate -> PPi + AMP + L-Asparagine  (cytosol)

11. L-Citrulline:L-aspartate ligase (AMP-forming), EC 6.3.4.5
   ATP + L-Aspartate + Citrulline <-> PPi + AMP + L-Argininosuccinate  (cytosol)

12. N-(L-Argininosuccinate) arginie-lyase, EC 4.3.2.1
   L-Argininosuccinate -> L-Arginine + Fumarate  (cytosol)

13. L-Alanine:NAD+ oxidoreductase (deaminating), EC 1.4.1.1
   NADH + NH3 + Pyruvate + H+ -> H2O + NAD + L-Alanine  (cytosol)

Subsystem: Alanine, aspartate and glutamate metabolism